Guanine degradation in Telmatospirillum siberiense

Class: Purine metabolism. Proteins placed by automatic annotation (unreviewed entries).

Sub-pathway: xanthine from guanine
Step 1 of 1: guanine deaminase (EC 3.5.4.3). Genes: guaD (CWS72_11180, A0A2N3PVH2), guaD (CWS72_05170, A0A2N3PYM9)
  guanine + H2O + H(+) = xanthine + NH4(+) [RHEA:14665]
